One subsystem of EMBL GEMs Lactobacillus hokkaidonensis JCM 18461 LOOC260, a genome-scale metabolic model of Lactobacillus hokkaidonensis JCM 18461 LOOC260: 56 reactions and 45 genes.
The model file names no subsystems; reactions are grouped by the subsystem or pathway that their identifiers have in BiGG, VMH, KEGG or MetaCyc, so a group may be only a fragment of its pathway.

1. 4-amino-4-deoxychorismate synthase, EC 2.6.1.85
   Chorismate + L-Glutamine -> 4-amino-4-deoxychorismate + L-Glutamate  (cytosol)
   Genes: WP_041094852.1 and WP_082232396.1

2. 4-aminobenzoate synthase, EC 4.1.3.38
   4-amino-4-deoxychorismate -> 4-Aminobenzoate + H+ + Pyruvate  (cytosol)
   Genes: WP_041093349.1

3. Dihydropteroate synthase, EC 2.5.1.15
   4-Aminobenzoate + 6-hydroxymethyl-dihydropterin pyrophosphate -> Dihydropteroate + Diphosphate  (cytosol)
   Genes: WP_041093729.1

4. Dihydrofolate synthase, EC 6.3.2.17
   ATP + Dihydropteroate + L-Glutamate -> ADP + 7,8-Dihydrofolate + H+ + Phosphate  (cytosol)
   Genes: WP_041094117.1 or WP_052467323.1

5. Dihydrofolate reductase, EC 1.5.1.3
   7,8-Dihydrofolate + H+ + NADPH <-> NADP+ + 5,6,7,8-Tetrahydrofolate  (cytosol)
   Genes: WP_041093567.1

6. 1-deoxy-D-xylulose 5-phosphate synthase, EC 2.2.1.7
   Glyceraldehyde 3-phosphate + H+ + Pyruvate -> CO2 + 1-deoxy-D-xylulose 5-phosphate  (cytosol)

7. Pyridoxine 5'-phosphate synthase
   1-deoxy-D-xylulose 5-phosphate + NAD+ + O-Phospho-4-hydroxy-L-threonine -> CO2 + H+ + 2 H2O + NADH + Pyridoxine 5'-phosphate + Phosphate  (cytosol)

8. Pyridoxine 5'-phosphate oxidase, EC 1.4.3.5
   O2 + Pyridoxine 5'-phosphate -> Hydrogen peroxide + Pyridoxal 5'-phosphate  (cytosol)
   Genes: WP_041092151.1

9. D-alanine transaminase
   D-Alanine + Pyridoxal 5'-phosphate -> Pyridoxamine 5'-phosphate + Pyruvate  (cytosol)
   Genes: WP_041094193.1

10. Hypothetical enyme, EC 3.1.3.74
   H2O + Pyridoxamine 5'-phosphate -> Phosphate + Pyridoxamine  (cytosol)
   Genes: WP_041094012.1

11. Pyridoxamine kinase, EC 2.7.1.35
   ATP + Pyridoxamine -> ADP + H+ + Pyridoxamine 5'-phosphate  (cytosol)

12. Pyridoxamine 5'-phosphate oxidase, EC 1.4.3.5
   H2O + O2 + Pyridoxamine 5'-phosphate -> Hydrogen peroxide + Ammonium + Pyridoxal 5'-phosphate  (cytosol)
   Genes: WP_041092151.1

13. Alanine transaminase
   L-Alanine + Pyridoxal 5'-phosphate -> Pyridoxamine 5'-phosphate + Pyruvate  (cytosol)
   Genes: WP_041094193.1

14. O-Phospho-4-hydroxy-L-threonine:2-oxoglutarate aminotransferase, EC 2.6.1.52
   L-Glutamate + 2-Oxo-3-hydroxy-4-phosphobutanoate <-> 2-Oxoglutarate + O-Phospho-4-hydroxy-L-threonine  (cytosol)
   Genes: WP_041094561.1

15. 4-Hydroxy-L-threonine synthase, EC 4.2.3.1
   H2O + O-Phospho-4-hydroxy-L-threonine -> 4-Hydroxy-L-threonine + Phosphate  (cytosol)
   Genes: WP_041094534.1

16. 4-Hydroxy-L-threonine kinase, EC 2.7.1
   4-Hydroxy-L-threonine + ATP -> ADP + H+ + O-Phospho-4-hydroxy-L-threonine  (cytosol)

17. Erythrose 4-phosphate dehydrogenase, EC 1.2.1.72
   D-Erythrose 4-phosphate + H2O + NAD+ <-> 4-Phospho-D-erythronate + 2 H+ + NADH  (cytosol)

18. Erythronate 4-phosphate (4per) dehydrogenase, EC 1.1.1.290
   4-Phospho-D-erythronate + NAD+ <-> H+ + NADH + 2-Oxo-3-hydroxy-4-phosphobutanoate  (cytosol)
   Genes: WP_041094770.1

19. Glutathione oxidoreductase, EC 1.8.1.7
   Oxidized glutathione + H+ + NADPH <-> 2 Reduced glutathione + NADP+  (cytosol)
   Genes: WP_002831210.1 or WP_041092483.1

20. GTP cyclohydrolase I, EC 3.5.4.16
   GTP + H2O -> 2-Amino-4-hydroxy-6-(erythro-1,2,3-trihydroxypropyl)dihydropteridine triphosphate + Formate + H+  (cytosol)
   Genes: WP_041093733.1

21. Dihydroneopterin triphosphate pyrophosphatase, EC 3.6.1.67
   2-Amino-4-hydroxy-6-(erythro-1,2,3-trihydroxypropyl)dihydropteridine triphosphate + H2O -> Dihydroneopterin monophosphate + H+ + Diphosphate  (cytosol)
   Genes: WP_041093578.1

22. Dihydroneopterin monophosphate dephosphorylase, EC 3.6.1.-
   Dihydroneopterin monophosphate + H2O -> Dihydroneopterin + Phosphate  (cytosol)
   Genes: WP_010579434.1 or WP_041093578.1

23. Dihydroneopterin aldolase reversible, EC 4.1.2.25
   Dihydroneopterin <-> 6-hydroxymethyl dihydropterin + Glycolaldehyde  (cytosol)
   Genes: WP_041094836.1

24. 6-hydroxymethyl-dihydropterin pyrophosphokinase, EC 2.7.6.3
   6-hydroxymethyl dihydropterin + ATP -> 6-hydroxymethyl-dihydropterin pyrophosphate + AMP + H+  (cytosol)

25. GTP diphosphokinase, EC 2.7.6.5
   ATP + GTP -> AMP + Guanosine 3'-diphosphate 5'-triphosphate + H+  (cytosol)
   Genes: WP_041093609.1 or WP_041093921.1

26. Guanosine 3'-diphosphate 5'-triphosphate 3'-diphosphatase, EC 3.1.7.2
   Guanosine 3'-diphosphate 5'-triphosphate + H2O -> GTP + Diphosphate  (cytosol)

27. Hydroxyethylthiazole kinase, EC 2.7.1.50
   4-Methyl-5-(2-hydroxyethyl)-thiazole + ATP -> 4-Methyl-5-(2-phosphoethyl)-thiazole + ADP + H+  (cytosol)
   Genes: WP_041094966.1

28. Thiamine-phosphate diphosphorylase, EC 2.5.1.3
   2-Methyl-4-amino-5-hydroxymethylpyrimidine diphosphate + 4-Methyl-5-(2-phosphoethyl)-thiazole + H+ -> Diphosphate + Thiamin monophosphate  (cytosol)
   Genes: WP_041092173.1 or WP_041095508.1

29. Thiamine-phosphate kinase, EC 2.7.4.16
   ATP + Thiamin monophosphate -> ADP + Thiamine diphosphate  (cytosol)

30. Thiamin pyrophosphatase, EC 3.6.1.15
   H2O + Thiamine diphosphate -> H+ + Phosphate + Thiamin monophosphate  (cytosol)
   Genes: WP_041094509.1

31. Hydroxymethylpyrimidine kinase (ATP), EC 2.7.1.49
   4-Amino-5-hydroxymethyl-2-methylpyrimidine + ATP -> 4-Amino-2-methyl-5-phosphomethylpyrimidine + ADP + H+  (cytosol)
   Genes: WP_041092173.1 or WP_041094964.1

32. Phosphomethylpyrimidine kinase, EC 2.7.4.7
   4-Amino-2-methyl-5-phosphomethylpyrimidine + ATP -> 2-Methyl-4-amino-5-hydroxymethylpyrimidine diphosphate + ADP  (cytosol)
   Genes: WP_041092173.1 or WP_041094964.1 or WP_041095333.1

33. 2-Methyl-4-amino-5-hydroxymethylpyrimidine diphosphatase
   2-Methyl-4-amino-5-hydroxymethylpyrimidine diphosphate + H2O -> 4-Amino-2-methyl-5-phosphomethylpyrimidine + H+ + Phosphate  (cytosol)
   Genes: WP_041092546.1 or WP_041094509.1

34. Isopentenyl-diphosphate D-isomerase, EC 5.3.3.2
   Isopentenyl diphosphate <-> Dimethylallyl diphosphate  (cytosol)
   Genes: WP_041093504.1

35. Dimethylallyltranstransferase, EC 2.5.1.1
   Dimethylallyl diphosphate + Isopentenyl diphosphate -> Geranyl diphosphate + Diphosphate  (cytosol)
   Genes: WP_041093457.1

36. Geranyltranstransferase, EC 2.5.1.10
   Geranyl diphosphate + Isopentenyl diphosphate -> Farnesyl diphosphate + Diphosphate  (cytosol)
   Genes: WP_041093457.1

37. Octaprenyl pyrophosphate synthase, EC 2.5.1.90
   Farnesyl diphosphate + 5 Isopentenyl diphosphate -> All-trans-Octaprenyl diphosphate + 5 Diphosphate  (cytosol)

38. 1,4-dihydroxy-2-naphthoate octaprenyltransferase
   1,4-Dihydroxy-2-naphthoate + All-trans-Octaprenyl diphosphate -> 2-Demethylmenaquinone 8 + CO2 + H+ + Diphosphate  (cytosol)
   Genes: WP_041092921.1

39. 3-methyl-2-oxobutanoate hydroxymethyltransferase, EC 2.1.2.11
   3-Methyl-2-oxobutanoate + H2O + 5,10-Methylenetetrahydrofolate -> 2-Dehydropantoate + 5,6,7,8-Tetrahydrofolate  (cytosol)

40. 2-dehydropantoate 2-reductase, EC 1.1.1.169
   2-Dehydropantoate + H+ + NADPH -> NADP+ + (R)-Pantoate  (cytosol)
   Genes: WP_041094555.1

41. Pantothenate synthase, EC 6.3.2.1
   Beta-Alanine + ATP + (R)-Pantoate -> AMP + H+ + (R)-Pantothenate + Diphosphate  (cytosol)

42. Pantothenate kinase, EC 2.7.1.33
   ATP + (R)-Pantothenate -> D-4'-Phosphopantothenate + ADP + H+  (cytosol)
   Genes: WP_041094440.1 or WP_041095252.1

43. Phosphopantothenate-cysteine ligase, EC 6.3.2.5
   D-4'-Phosphopantothenate + CTP + L-Cysteine -> N-((R)-4-Phosphopantothenoyl)-L-cysteine + CMP + H+ + Diphosphate  (cytosol)
   Genes: WP_041093468.1

44. Phosphopantothenoylcysteine decarboxylase, EC 4.1.1.36
   N-((R)-4-Phosphopantothenoyl)-L-cysteine + H+ -> CO2 + Pantetheine 4'-phosphate  (cytosol)
   Genes: WP_041093468.1

45. Pantetheine-phosphate adenylyltransferase, EC 2.7.7.3
   ATP + H+ + Pantetheine 4'-phosphate -> Dephospho-CoA + Diphosphate  (cytosol)
   Genes: WP_041093811.1

46. Dephospho-CoA kinase, EC 2.7.1.24
   ATP + Dephospho-CoA -> ADP + CoA + H+  (cytosol)
   Genes: WP_041093300.1

47. NAD diphosphatase, EC 3.6.1.9
   H2O + NAD+ -> AMP + 2 H+ + NMN  (cytosol)
   Genes: WP_041092929.1 or WP_041094380.1

48. Nicotinamide-nucleotide adenylyltransferase, EC 2.7.7.18
   ATP + H+ + NMN -> NAD+ + Diphosphate  (cytosol)
   Genes: WP_041093313.1

49. NAD kinase, EC 2.7.1.23
   ATP + NAD+ -> ADP + H+ + NADP+  (cytosol)
   Genes: WP_041093919.1

50. NADP phosphatase, EC 3.1.3.-
   H2O + NADP+ -> NAD+ + Phosphate  (cytosol)

51. NAD synthase (nh3), EC 6.3.1.5
   ATP + Deamino-NAD+ + Ammonium -> AMP + H+ + NAD+ + Diphosphate  (cytosol)
   Genes: WP_041092619.1

52. Nicotinamidase, EC 3.5.1.19
   H2O + Nicotinamide -> Nicotinate + Ammonium  (cytosol)
   Genes: WP_041092695.1

53. Naphthoate synthase, EC 4.1.3.36
   O-Succinylbenzoyl-CoA -> CoA + 1,4-Dihydroxy-2-naphthoate  (cytosol)

54. Riboflavin kinase, EC 2.7.1.26
   ATP + Riboflavin -> ADP + FMN + H+  (cytosol)
   Genes: WP_041093618.1

55. FMN adenylyltransferase, EC 2.7.7.2
   ATP + FMN + H+ -> FAD + Diphosphate  (cytosol)
   Genes: WP_041093618.1

56. FMN reductase, EC 1.5.1.42
   FMN + H+ + NADH -> Reduced FMN + NAD+  (cytosol)
   Genes: WP_041092457.1

Genes: WP_041092546.1, WP_041094509.1, WP_041094534.1, WP_041093349.1, WP_041094852.1, WP_082232396.1, WP_041094193.1, WP_041093567.1, WP_041094117.1, WP_052467323.1, WP_041092921.1, WP_041094836.1, WP_041093729.1, WP_041093457.1, WP_010579434.1, WP_041093578.1, WP_041093300.1, WP_041094555.1, WP_041093618.1, WP_041092457.1, WP_002831210.1, WP_041092483.1, WP_041093733.1, WP_041093609.1, WP_041093921.1, WP_041094966.1, WP_041092173.1, WP_041094964.1, WP_041094012.1, WP_041093504.1, WP_041092929.1, WP_041094380.1, WP_041093919.1, WP_041092619.1, WP_041093313.1, WP_041092695.1, WP_041094561.1, WP_041092151.1, WP_041094770.1, WP_041095333.1, WP_041094440.1, WP_041095252.1, WP_041093468.1, WP_041093811.1, WP_041095508.1

Subsystem: Cofactor and Prosthetic Group Biosynthesis